One subsystem of KBase model GCF_000010085.1, a genome-scale metabolic model of Sodalis glossinidius str. 'morsitans': 12 reactions and 8 genes.
The model file names no subsystems; reactions are grouped by the subsystem or pathway that their identifiers have in BiGG, VMH, KEGG or MetaCyc, so a group may be only a fragment of its pathway.

1. dimethyallyl diphosphate:NADP+ oxidoreductase, EC 1.17.1.2
   NADPH + H+ + 1-Hydroxy-2-methyl-2-butenyl 4-diphosphate -> H2O + NADP + DMAPP  (cytosol)
   Genes: SGP1_RS03835

2. Dimethylallyl-diphosphate:isopentenyl-diphosphate, EC 2.5.1.1
   Isopentenyldiphosphate + DMAPP -> PPi + H+ + Geranyldiphosphate  (cytosol)
   Genes: SGP1_RS03450 and SGP1_RS05685

3. Geranyl-diphosphate:isopentenyl-diphosphate geranyltrans-transferase, EC 2.5.1.10
   Isopentenyldiphosphate + Geranyldiphosphate -> PPi + H+ + Farnesyldiphosphate  (cytosol)
   Genes: SGP1_RS03450 and SGP1_RS05685

4. trans,trans-Farnesyl-diphosphate:isopentenyl-diphosphate farnesyltranstransferase, EC 2.5.1.29
   Isopentenyldiphosphate + Farnesyldiphosphate -> PPi + H+ + Geranylgeranyl diphosphate  (cytosol)
   Genes: SGP1_RS03450

5. Undecaprenyl diphosphate synthase, EC 2.5.1.31
   8 Isopentenyldiphosphate + Farnesyldiphosphate <-> 8 PPi + 8 H+ + Bactoprenyl diphosphate  (cytosol)
   Genes: SGP1_RS17815

6. 1-Deoxy-D-xylulose-5-phosphate isomeroreductase, EC 1.1.1.267
   NADP + 2-C-methyl-D-erythritol4-phosphate <-> NADPH + H+ + 1-deoxy-D-xylulose5-phosphate  (cytosol)
   Genes: SGP1_RS17820

7. 1-hydroxy-2-methyl-2-(E)-butenyl 4-diphosphate reductase (dmpp), EC 1.17.1.2
   NADH + H+ + 1-Hydroxy-2-methyl-2-butenyl 4-diphosphate -> H2O + NAD + DMAPP  (cytosol)
   Genes: SGP1_RS03835

8. isopentenyl-diphosphate:NAD+ oxidoreductase, EC 1.17.1.2
   NADH + H+ + 1-Hydroxy-2-methyl-2-butenyl 4-diphosphate -> H2O + NAD + Isopentenyldiphosphate  (cytosol)
   Genes: SGP1_RS03835

9. CTP: 2-C-Methyl-D-erythritol 4-phosphate cytidylyltransferase, EC 2.7.7.60
   CTP + 2-C-methyl-D-erythritol4-phosphate <-> PPi + 4--cytidine5-diphospho-2-C-methyl-D-erythritol  (cytosol)
   Genes: SGP1_RS04650

10. ATP:4-(Cytidine 5'-diphospho)-2-C-methyl-D-erythritol 2-phosphotransferase, EC 2.7.1.148
   ATP + 4--cytidine5-diphospho-2-C-methyl-D-erythritol <-> ADP + H+ + 2-phospho-4--cytidine5-diphospho-2-C-methyl-D-erythritol  (cytosol)
   Genes: SGP1_RS17115

11. 2-Phospho-4-(cytidine 5'-diphospho)-2-C-methyl-D-erythritol CMP-lyase (cyclizing), EC 4.6.1.12
   2-phospho-4--cytidine5-diphospho-2-C-methyl-D-erythritol <-> CMP + 2-C-methyl-D-erythritol2-4-cyclodiphosphate  (cytosol)
   Genes: SGP1_RS04655

12. isopentenyl-diphosphate:NAD(P)+ oxidoreductase, EC 1.17.1.2
   NADPH + H+ + 1-Hydroxy-2-methyl-2-butenyl 4-diphosphate -> H2O + NADP + Isopentenyldiphosphate  (cytosol)
   Genes: SGP1_RS03835

Subsystem: Terpenoid backbone biosynthesis